Organism: Gudongella oleilytica W6, genome GCF_004101785.1 (Tissierellia); 2 of 33 orthologous groups of one pathway present.

- Rpl7Ae, Ribosomal protein L7Ae (RNA K-turn-binding protein) (COG1358): EC328_RS08895 (WP_128426464.1, 82 aa)
- RPL14A, Ribosomal protein L14E/L6E/L27E (COG2163): EC328_RS08755 (WP_128426436.1, 93 aa)
Not found in this genome: RPP1A (COG2058), RPL13 (COG4352), RPL15A (COG1632), RPL18A (COG1727), RPL19A (COG2147), RPL20A (COG2157), RPL21A (COG2139), RPL24A (COG2075), RPL30E (COG1911), RPL31A (COG2097), Rpl32e (COG1717), RPL34A (COG2174), Rpl35A (COG2451), RPL43A (COG1997), RPL37A (COG2126), RPL39 (COG2167), RPL40A (COG1552), RPL42A (COG1631), RPS3A (COG1890), RPS4A (COG1471), RPS6A (COG2125), RPS8A (COG2007), RPS17A (COG1383), RPS19A (COG2238), RPS24A (COG2004), RPS25 (COG4901), RPS26B (COG4830), RPS27ae (COG1998), RPS27A (COG2051), RPS28A (COG2053), RPS30 (COG4919)

Pathway or system: Archaeal ribosomal proteins.
